Carbohydrate-active enzymes of one genome, by CAZy family (locus or protein name [GenBank protein]).
Glycoside Hydrolases (GH) in 10 proteins; GlycosylTransferases (GT) in 27 proteins; Carbohydrate Esterases (CE) in 1 proteins; Carbohydrate-Binding Modules (CBM) in 3 proteins

GH2 (1): ACIA4L_08695 [XJZ51446.1]
GH13 (3): ACIA4L_07960 (fragment) [XJZ51324.1]; ACIA4L_07955 (fragment) [XJZ51323.1]; ACIA4L_07965 (fragment) [XJZ51325.1]
GH25 (2): ACIA4L_01190 [XJZ51698.1]; ACIA4L_05845 [XJZ50954.1]
GH31+CBM32 (1): ACIA4L_02485 [XJZ51924.1]
GH73 (2): ACIA4L_02620 [XJZ51950.1]; ACIA4L_01535 [XJZ51761.1]
GHnc (1): ACIA4L_05640 [XJZ50923.1]
GT2 (6): ACIA4L_04400 [XJZ52267.1]; ACIA4L_02410 [XJZ51912.1]; ACIA4L_08725 [XJZ51451.1]; ACIA4L_06390 [XJZ51052.1]; ACIA4L_08715 [XJZ51450.1]; ACIA4L_07700 [XJZ51286.1]
GT4 (9): ACIA4L_07630 [XJZ51275.1]; ACIA4L_02870 [XJZ51988.1]; ACIA4L_02875 [XJZ51989.1]; ACIA4L_02880 (fragment) [XJZ52307.1]; ACIA4L_06385 [XJZ51051.1]; ACIA4L_07625 [XJZ51274.1]; ACIA4L_01590 [XJZ51770.1]; ACIA4L_02890 [XJZ51991.1]; ACIA4L_02885 (fragment) [XJZ51990.1]
GT8 (1): ACIA4L_07285 [XJZ51215.1]
GT26 (1): ACIA4L_01595 [XJZ51771.1]
GT28 (1): ACIA4L_00265 (MurG) [XJZ51533.1]
GT32 (1): ACIA4L_01585 [XJZ51769.1]
GT51 (2): ACIA4L_04195 [XJZ52232.1]; ACIA4L_06040 [XJZ50988.1]
GT111 (1): ACIA4L_06400 [XJZ51054.1]
GT113 (1): ACIA4L_06380 [XJZ51050.1]
GT119 (2): ACIA4L_00395 [XJZ51559.1]; ACIA4L_00150 [XJZ51511.1]
GT127 (1): ACIA4L_06360 [XJZ51046.1]
GTnc (1): ACIA4L_08710 [XJZ51449.1]
CE9 (1): ACIA4L_02490 (NagA) [XJZ51925.1]
CBM50 (1): ACIA4L_04740 [XJZ50767.1]
CBM50+CBM50 (1): ACIA4L_02345 [XJZ51899.1]

This is Lactobacillus delbrueckii subsp. bulgaricus 1175.